Organism: Gluconacetobacter tumulisoli. Proteins placed by automatic annotation (unreviewed entries).

Sub-pathway: dUMP from dCTP (dUTP route)
Step 1 of 2: dCTP deaminase (EC 3.5.4.13). Genes: dcd (HLH28_15420, A0A7W4PMG1)
  dCTP + H2O + H(+) = dUTP + NH4(+) [RHEA:22680]
Step 2 of 2: dUTP diphosphatase (EC 3.6.1.23). Genes: dut (HLH28_12680, A0A7W4K8R2)
  dUTP + H2O = dUMP + diphosphate + H(+) [RHEA:10248]

Pathway: dUMP biosynthesis (pyrimidine metabolism) in Gluconacetobacter tumulisoli.
